Pathway: Mucin type O-glycan biosynthesis - Bubalus kerabau (carabao)
KEGG pathway bke00512
Organism: Bubalus kerabau (carabao) (Eukaryotes > Animals > Mammals > Artiodactyla)
Projected from a reference pathway through KEGG orthologs, so not all of it need apply to this organism.
Only part of this genome's gene assignments is listed here.
Class: Metabolism > Glycan biosynthesis and metabolism

O-glycans are a class of glycans that modify serine or threonine residues of proteins. Biosynthesis of O-glycans starts from the transfer of N-acetylgalactosamine (GalNAc) to serine or threonine. The first GalNAc may be extended with sugars including galactose, N-acetylglucosamine, fucose, or sialic acid, but not mannose, glucose, or xylose. Depending on the sugars added, there are four common O-glycan core structures, cores 1 through 4, and an additional four, cores 5 though 8. Mucins are highly O-glycosylated glycoproteins ubiquitous in mucous secretions on cell surfaces and in body fluids. Mucin O-glycans can be branched, and many sugars or groups of sugars are antigenic. Important modifications of mucin O-glycans include O-acetylation of sialic acid and O-sulfation of galactose and N-acetylglucosamine.

## O-glycan biosynthesis, mucin type core (module M00056, complete in this genome)
1) [Protein]-L-serine + UDP-N-acetyl-D-galactosamine => Tn antigen. UDP-N-acetyl-D-galactosamine + [Protein]-L-serine <=> UDP + Tn antigen (R05907, EC 2.4.1.41). Catalysed by polypeptide N-acetylgalactosaminyltransferase: GALNT18 (129628945), GALNT5 (129647721).
2) Tn antigen => Thomsen-Friedenreich antigen. UDP-D-galactose + Tn antigen <=> UDP + Thomsen-Friedenreich antigen (R05908, EC 2.4.1.122). Catalysed by glycoprotein-N-acetylgalactosamine 3-beta-galactosyltransferase: C1GALT1 (129658933).
3) Thomsen-Friedenreich antigen => (Gal)1 (GalNAc)1 (GlcNAc)1 (Ser/Thr)1. UDP-N-acetyl-D-glucosamine + Thomsen-Friedenreich antigen <=> UDP + G00025 (R05912, EC 2.4.1.102). Catalysed by beta-1,3-galactosyl-O-glycosyl-glycoprotein beta-1,6-N-acetylglucosaminyltransferase: GCNT1 (129650155); N-acetylglucosaminyltransferase 3, mucin type: GCNT3 (129621385); beta-1,6-N-acetylglucosaminyltransferase 4: GCNT4 (129620832).
4) From the product of step 1: Tn antigen => (GalNAc)1 (GlcNAc)1 (Ser/Thr)1. UDP-N-acetyl-D-glucosamine + Tn antigen <=> UDP + G00028 (R05909, EC 2.4.1.147). Catalysed by acetylgalactosaminyl-O-glycosyl-glycoprotein beta-1,3-N-acetylglucosaminyltransferase: B3GNT6 (129628285).
5) (GalNAc)1 (GlcNAc)1 (Ser/Thr)1 => (GalNAc)1 (GlcNAc)2 (Ser/Thr)1. UDP-N-acetyl-D-glucosamine + G00028 <=> UDP + G00029 (R05915, EC 2.4.1.148). Catalysed by N-acetylglucosaminyltransferase 3, mucin type: GCNT3.
6) From the product of step 1: Tn antigen => (GalNAc)1 (GlcNAc)1 (Ser/Thr)1. UDP-N-acetyl-D-glucosamine + Tn antigen <=> UDP + G00031 (R05910, EC 2.4.1.102). Catalysed by beta-1,3-galactosyl-O-glycosyl-glycoprotein beta-1,6-N-acetylglucosaminyltransferase: GCNT1.

## Further reactions
  Thomsen-Friedenreich antigen => Sialyl T antigen. CMP-N-acetylneuraminate + Thomsen-Friedenreich antigen <=> CMP + Sialyl T antigen (R05913, EC 2.4.3.4). Catalysed by beta-galactoside alpha-2,3-sialyltransferase (sialyltransferase 4A): ST3GAL1 (129626568); beta-galactoside alpha-2,3-sialyltransferase (sialyltransferase 4B): ST3GAL2 (129631825).
  Sialyl T antigen => (Gal)1 (GalNAc)1 (Neu5Ac)2 (Ser/Thr)1. CMP-N-acetylneuraminate + Sialyl T antigen <=> CMP + G00027 (R05914, EC 2.4.3.3, 2.4.3.7). Catalysed by N-acetylgalactosaminide alpha-2,6-sialyltransferase (sialyltransferase 7D): ST6GALNAC4 (129623588); alpha-N-acetylgalactosaminide alpha-2,6-sialyltransferase (sialyltransferase 7B): ST6GALNAC2 (129648669).
  Thomsen-Friedenreich antigen => (Gal)1 (GalNAc)1 (Neu5Ac)1 (Ser/Thr)1. CMP-N-acetylneuraminate + Thomsen-Friedenreich antigen <=> CMP + G10794 (R12704, EC 2.4.3.3). Catalysed by alpha-N-acetylgalactosaminide alpha-2,6-sialyltransferase (sialyltransferase 7B): ST6GALNAC2.
  (GalNAc)1 (GlcNAc)1 (Ser/Thr)1 => (Gal)1 (GalNAc)1 (GlcNAc)1 (Ser/Thr)1. UDP-D-galactose + G00031 <=> UDP + G00032 (R07628, EC 2.4.1.-). Catalysed by beta-1,4-galactosyltransferase 5: B4GALT5 (129626073).

## Modules complete in this genome
  O-glycan biosynthesis, mucin type core (M00056)
